Organism: Methylobacterium oryzihabitans. Proteins placed by automatic annotation (unreviewed entries).

Sub-pathway: D-ribose 5-phosphate from D-ribulose 5-phosphate (non-oxidative stage)
Step 1 of 1: ribose-5-phosphate isomerase (EC 5.3.1.6). Genes: rpiA (EOE48_02955, A0A3S2VC96)
  aldehydo-D-ribose 5-phosphate = D-ribulose 5-phosphate [RHEA:14657]

Sub-pathway: D-glyceraldehyde 3-phosphate and beta-D-fructose 6-phosphate from D-ribose 5-phosphate and D-xylulose 5-phosphate (non-oxidative stage)
Step 2 of 3: transaldolase (EC 2.2.1.2). Genes: tal (EOE48_22085, A0A437NXP2)
  D-sedoheptulose 7-phosphate + D-glyceraldehyde 3-phosphate = D-erythrose 4-phosphate + beta-D-fructose 6-phosphate [RHEA:17053]

Sub-pathway: D-ribulose 5-phosphate from D-glucose 6-phosphate (oxidative stage)
Step 1 of 3: glucose-6-phosphate dehydrogenase (NADP(+)) (EC 1.1.1.49); glucose-6-phosphate dehydrogenase [NAD(P)(+)] (EC 1.1.1.363). Genes: zwf (EOE48_22095, A0A3S2YMD5), zwf (EOE48_10185, A0A437P8Y9)
  D-glucose 6-phosphate + NADP(+) = 6-phospho-D-glucono-1,5-lactone + NADPH + H(+) [RHEA:15841]
Step 2 of 3: 6-phosphogluconolactonase (EC 3.1.1.31). Genes: pgl (EOE48_22100, A0A3S3U3M5)
  6-phospho-D-glucono-1,5-lactone + H2O = 6-phospho-D-gluconate + H(+) [RHEA:12556]

Not placed at a step:
Other members. Genes: gnd (EOE48_22090, A0A437NXM0)

Pathway: pentose phosphate pathway (carbohydrate degradation) in Methylobacterium oryzihabitans.
